Organism: Vaccinium macrocarpon
Source: MapMan bin assignment (PLAZA 5.0)

Component a/SPO11 (1):
vmacro11411

Accessory component MIDGET (1):
vmacro06474

Accessory component RHL1 (1):
vmacro17744

MapMan bin: Cell cycle organisation > mitosis and meiosis > meiotic recombination > meiotic double strand break initiation > meiotic topoisomerase-VI complex
Identifier: 13.3.5.2.1
Parent bin: Cell cycle organisation > mitosis and meiosis > meiotic recombination > meiotic double strand break initiation
Child terms with annotated genes: Cell cycle organisation > mitosis and meiosis > meiotic recombination > meiotic double strand break initiation > meiotic topoisomerase-VI complex > component a/SPO11 (1); Cell cycle organisation > mitosis and meiosis > meiotic recombination > meiotic double strand break initiation > meiotic topoisomerase-VI complex > accessory component MIDGET (1); Cell cycle organisation > mitosis and meiosis > meiotic recombination > meiotic double strand break initiation > meiotic topoisomerase-VI complex > accessory component RHL1 (1)
